Organism: Solanum tuberosum
Source: MapMan bin assignment (PLAZA 5.0)

Genes assigned to this bin (3):
- LOC102599978 (WD-40 repeat-containing protein MSI2-like)
- PGSC0003DMG400002498
- LOC102593580 (WD-40 repeat-containing protein MSI1)

MapMan bin: Chromatin organisation > histone chaperone activities > CAF1 histone chaperone complex > component CAF1c/MSI
Identifier: 12.2.1.3
Parent bin: Chromatin organisation > histone chaperone activities > CAF1 histone chaperone complex
